acetaldehyde biosynthesis I

Organism: Zea mays Ms71
Source: MaizeGDB_E2P2_Ms71 E2P2 pathway table (computationally predicted pathway/genome database)

Identifier: PWY-6333
Synonyms: anoxic acetaldehyde biosynthesis; flooding related acetaldehyde biosynthesis
Pathway class: Acetaldehyde Biosynthesis
Linked pathways: pyruvate -> glycolysis I (from glucose 6-phosphate)
Evidence in the reference record: experimental
References: PMID 12857811

Summary (from the reference record of this pathway):
Acetaldehyde is one of the products that are released by plants into the atmosphere. This compound is reactive and of immense interest to atmospheric chemists, who are not able to account for large amounts of biogenic acetaldehyde [PMID 19538397]. This pathway describes the biosynthesis of acetaldehyde under flooding conditions. Under these conditions acetaldehyde is primarily emmited from the roots. One source of acetaldehyde is ethanol, which is produced under anoxic conditions. The ethanol is reduced to acetaldehyde by alcohol dehydrogenase enzymes. Another source for acetaldehyde is pyruvate. The roots use glycosis as the main source of ATP under flooding, resulting in pyruvate formation. The pyruvate is decarboxylated by the pyruvate decarboxylase (PDC) to form acetaldehyde. Pyruvic decarboxylase (PDC) is essential for the survival of plants under anaerobic conditions [PMID 8806407]. Sequence comparison of cis-regulating signals of acetaldehyde dehydrogenase (adh) from different species such as Nicotiana tabacum, Pisum sativum and Zea mays showed that a short stretch of the promoter region may be involved in the anaerobic regulation of plant adh genes [PMID 3309331].

Reaction steps:
1. ethanol + NAD+ <=> acetaldehyde + NADH + H+ (EC 1.1.1.1; ALCOHOL-DEHYDROG-RXN)
   enzyme: alcohol dehydrogenase, encoded by Zm00035ab007230, Zm00035ab007240, Zm00035ab027330, Zm00035ab027340, Zm00035ab058090, Zm00035ab173770, Zm00035ab191310, Zm00035ab268960, Zm00035ab301780

Genes (9): Zm00035ab007230, Zm00035ab007240, Zm00035ab027330, Zm00035ab027340, Zm00035ab058090, Zm00035ab173770, Zm00035ab191310, Zm00035ab268960, Zm00035ab301780
